Pathway: Chlorocyclohexane and chlorobenzene degradation - Acaryochloris marina
KEGG pathway amr00361
Organism: Acaryochloris marina (Prokaryotes > Bacteria > Cyanobacteriota > Acaryochloris)
Genes are placed on KEGG's reference pathway by orthology. The organism may not use every step.
Class: Metabolism > Xenobiotics biodegradation and metabolism

Reactions
* 2,5-Dichloro-carboxymethylenebut-2-en-4-olide => 2,5-Dichloro-4-oxohex-2-enedioate. 2,5-Dichloro-carboxymethylenebut-2-en-4-olide + H2O <=> 2,5-Dichloro-4-oxohex-2-enedioate (R06835, EC 3.1.1.45). Catalysed by carboxymethylenebutenolidase: AM1_1706.
* cis-2-Chloro-4-carboxymethylenebut-2-en-1,4-olide => 2-Chloromaleylacetate. cis-2-Chloro-4-carboxymethylenebut-2-en-1,4-olide + H2O <=> 2-Chloromaleylacetate (R05511, EC 3.1.1.45). Catalysed by carboxymethylenebutenolidase: AM1_1706.
* trans-4-Carboxymethylenebut-2-en-4-olide => 2-Maleylacetate. trans-4-Carboxymethylenebut-2-en-4-olide + H2O <=> 2-Maleylacetate (R06838, EC 3.1.1.45). Catalysed by carboxymethylenebutenolidase: AM1_1706.
* cis-4-Carboxymethylenebut-2-en-4-olide => 2-Maleylacetate. cis-4-Carboxymethylenebut-2-en-4-olide + H2O <=> 2-Maleylacetate (R03893, EC 3.1.1.45). Catalysed by carboxymethylenebutenolidase: AM1_1706.
* Protoanemonin => cis-Acetylacrylate. Protoanemonin + H2O <=> cis-Acetylacrylate (R05510, EC 3.1.1.45). Catalysed by carboxymethylenebutenolidase: AM1_1706.
* 2,3,5-Trichlorodienelactone => 2,3,5-Trichloromaleylacetate. 2,3,5-Trichlorodienelactone + H2O <=> 2,3,5-Trichloromaleylacetate (R09136, EC 3.1.1.45). Catalysed by carboxymethylenebutenolidase: AM1_1706.
